Organism: Spongiibacter nanhainus. Proteins placed by automatic annotation (unreviewed entries).

Sub-pathway: lipid IV(A) from (3R)-3-hydroxytetradecanoyl-[acyl-carrier-protein] and UDP-N-acetyl-alpha-D-glucosamine
Step 1 of 6: acyl-[acyl-carrier-protein]--UDP-N-acetylglucosamine O-acyltransferase (EC 2.3.1.129). Genes: lpxA (I6N98_12250, A0A7T4R4J5)
  a (3R)-hydroxyacyl-[ACP] + UDP-N-acetyl-alpha-D-glucosamine = a UDP-3-O-[(3R)-3-hydroxyacyl]-N-acetyl-alpha-D-glucosamine + holo-[ACP] [RHEA:67812]
Step 2 of 6: UDP-3-O-acyl-N-acetylglucosamine deacetylase (EC 3.5.1.108). Genes: lpxC (I6N98_04270, A0A7T4R2L9)
  a UDP-3-O-[(3R)-3-hydroxyacyl]-N-acetyl-alpha-D-glucosamine + H2O = a UDP-3-O-[(3R)-3-hydroxyacyl]-alpha-D-glucosamine + acetate [RHEA:67816]
Step 4 of 6: UDP-2,3-diacylglucosamine diphosphatase (EC 3.6.1.54). Genes: lpxH (I6N98_08065, A0A7T4R3I8)
  UDP-2-N,3-O-bis[(3R)-3-hydroxytetradecanoyl]-alpha-D-glucosamine + H2O = 2-N,3-O-bis[(3R)-3-hydroxytetradecanoyl]-alpha-D-glucosaminyl 1-phosphate + UMP + 2 H(+) [RHEA:25213]
Step 6 of 6: tetraacyldisaccharide 4'-kinase (EC 2.7.1.130). Genes: lpxK (I6N98_09920, A0A7T4QXZ8)
  a lipid A disaccharide + ATP = a lipid IVA + ADP + H(+) [RHEA:67840]

Pathway: lipid IV(A) biosynthesis (glycolipid biosynthesis) in Spongiibacter nanhainus.
